Organism: Trifolium pratense
Source: MapMan bin assignment (PLAZA 5.0)

Genes assigned to this bin (8):
TPR.G35640, TPR.G26143, TPR.G7532, TPR.G17859, TPR.G13769, TPR.G33249, TPR.G38281, TPR.G14614

MapMan bin: Protein modification > phosphorylation > TKL protein kinase superfamily > LRR-VI protein kinase families > protein kinase (LRR-VI-1)
Identifier: 18.4.1.6.1
Parent bin: Protein modification > phosphorylation > TKL protein kinase superfamily > LRR-VI protein kinase families
